Tetrahydrofolate interconversion in Ancylostoma ceylanicum

Class: One-carbon metabolism. Proteins placed by automatic annotation (unreviewed entries).

Member: glycine hydroxymethyltransferase (EC 2.1.2.1). Genes: Acey_s0334.g2844 (Y032_0334g2844, A0A016RZV9), ANCCEY_04816 (A0A0D6LY17)
  (6R)-5,10-methylene-5,6,7,8-tetrahydrofolate + glycine + H2O = (6S)-5,6,7,8-tetrahydrofolate + L-serine [RHEA:15481]
Member: methylenetetrahydrofolate reductase (NADPH) (EC 1.5.1.53); methylenetetrahydrofolate reductase [NAD(P)H] (EC 1.5.1.20). Genes: Acey_s0009.g413 (Y032_0009g413, A0A016VGY7), ANCCEY_14750 (A0A0D6L504)
  (6S)-5-methyl-5,6,7,8-tetrahydrofolate + NADP(+) = (6R)-5,10-methylene-5,6,7,8-tetrahydrofolate + NADPH + H(+) [RHEA:19817]
Other members. Genes: Acey_s0015.g2770 (Y032_0015g2770, A0A016V8R2), Acey_s0009.g413 (Y032_0009g413, A0A016VHI8), Acey_s0528.g2978 (Y032_0528g2978, A0A016WSB1), ANCCEY_10441 (A0A0D6LEU1), ANCCEY_06013 (A0A0D6M4S1), ANCCEY_01258 (A0A0D6M6D3)
